Butanoate metabolism - Centruroides vittatus (striped bark scorpion)
KEGG pathway cvs00650
Organism: Centruroides vittatus (striped bark scorpion) (Eukaryotes > Animals > other Arthropods > Chelicerates)
The steps and any description are KEGG's general ones. This genome's genes are matched to them by orthology.
Only part of this genome's gene assignments is listed here.
Class: Metabolism > Carbohydrate metabolism

GABA (gamma-Aminobutyrate) shunt (module M00027, complete in this genome)
(1) L-Glutamate => 4-Aminobutanoate. L-Glutamate <=> 4-Aminobutanoate + CO2 (R00261, EC 4.1.1.15). Catalysed by glutamate decarboxylase: Gad1 (136990178).
(2) 4-Aminobutanoate <=> Succinate semialdehyde. 4-Aminobutanoate + 2-Oxoglutarate <=> Succinate semialdehyde + L-Glutamate (R01648, EC 2.6.1.19). Catalysed by 4-aminobutyrate aminotransferase / (S)-3-amino-2-methylpropionate transaminase: Gabat (136971773).
(3) Succinate semialdehyde => Succinate. Succinate semialdehyde + NAD+ + H2O <=> Succinate + NADH + H+ (R00713, EC 1.2.1.24). Catalysed by succinate-semialdehyde dehydrogenase: 136990464.

Ketone body biosynthesis, acetyl-CoA => acetoacetate/3-hydroxybutyrate/acetone (module M00088, partly present)
(1) Acetyl-CoA <=> Acetoacetyl-CoA. 2 Acetyl-CoA <=> CoA + Acetoacetyl-CoA (R00238, EC 2.3.1.9). Catalysed by acetyl-CoA C-acetyltransferase: Acat1 (136972412), 136988979.
(2) Acetoacetyl-CoA + Acetyl-CoA => (S)-3-Hydroxy-3-methylglutaryl-CoA. (S)-3-Hydroxy-3-methylglutaryl-CoA + CoA <=> Acetyl-CoA + H2O + Acetoacetyl-CoA (R01978, EC 2.3.3.10). Catalysed by hydroxymethylglutaryl-CoA synthase: 136981899.
(3) (S)-3-Hydroxy-3-methylglutaryl-CoA => Acetoacetate + Acetyl-CoA. (S)-3-Hydroxy-3-methylglutaryl-CoA <=> Acetyl-CoA + Acetoacetate (R01360, EC 4.1.3.4). Catalysed by hydroxymethylglutaryl-CoA lyase: Hmgcl (136986398).
(4) Acetoacetate <=> (R)-3-Hydroxybutanoate. (R)-3-Hydroxybutanoate + NAD+ <=> Acetoacetate + NADH + H+ (R01361, EC 1.1.1.30). Catalysed by 3-hydroxybutyrate dehydrogenase: 136969064, 136969498, 136969511, 136978903.
(5) From the product of step 3: Acetoacetate => Acetone. Reaction R01366.

Further reactions
  Acetoacetate => Acetoacetyl-CoA. ATP + Acetoacetate + CoA <=> AMP + Diphosphate + Acetoacetyl-CoA (R01357, EC 6.2.1.16). Catalysed by acetoacetyl-CoA synthetase: 136985711.
  Butanoyl-CoA => Crotonoyl-CoA. Butanoyl-CoA + FAD <=> FADH2 + Crotonoyl-CoA (R01175, EC 1.3.8.1). Catalysed by butyryl-CoA dehydrogenase: Arc42 (136981001).
  Butanoic acid => Butanoyl-CoA. ATP + Butanoic acid + CoA <=> AMP + Diphosphate + Butanoyl-CoA (R01176, EC 6.2.1.2). Catalysed by medium-chain acyl-CoA synthetase: 136980193.
  Crotonoyl-CoA <=> (S)-3-Hydroxybutanoyl-CoA. (S)-3-Hydroxybutanoyl-CoA <=> Crotonoyl-CoA + H2O (R03026, EC 4.2.1.17). Catalysed by enoyl-CoA hydratase: 136988902; enoyl-CoA hydratase / long-chain 3-hydroxyacyl-CoA dehydrogenase: Mtpalpha (136970415).
  (S)-3-Hydroxybutanoyl-CoA <=> Acetoacetyl-CoA. (S)-3-Hydroxybutanoyl-CoA + NAD+ <=> Acetoacetyl-CoA + NADH + H+ (R01975, EC 1.1.1.35). Catalysed by 3-hydroxyacyl-CoA dehydrogenase: 136985111.
  2-Oxoglutarate => 2-Hydroxyglutarate. 2-Hydroxyglutarate + FAD <=> 2-Oxoglutarate + FADH2 (R03534, EC 1.1.99.2). Catalysed by 2-hydroxyglutarate dehydrogenase: L2HGDH (136988106).

Modules complete in this genome
  GABA (gamma-Aminobutyrate) shunt (M00027)
